One subsystem of Path2Models BMID000000140257, a genome-scale metabolic model of Oryzias latipes: 6 reactions and 4 genes.
The model assigns no subsystems; reactions are grouped by the KEGG pathway of their KEGG reaction, so a group may be only a fragment of its pathway. Arrows are two-way because the pipeline did not curate directions.

1. trans-3-Chloro-2-propene-1-ol:NAD+ oxidoreductase, EC 1.1.1.1
   H(+) + NADH(2-) + trans-3-Chloroallyl aldehyde <-> 3-chloroprop-2-en-1-ol + NAD(+)  (intracellular)
   Genes: adh5
   KEGG R05233

2. cis-3-chloro-2-propene-1-ol:NAD+ oxidoreductase, EC 1.1.1.1
   H(+) + NADH(2-) + cis-3-Chloroallyl aldehyde <-> cis-3-chloroprop-2-en-1-ol + NAD(+)  (intracellular)
   Genes: adh5
   KEGG R05234

3. Chloroacetaldehyde:NAD+ oxidoreductase, EC 1.2.1.-, 1.2.1.3
   2 H(+) + NADH(2-) + chloroacetate <-> chloroacetaldehyde + H2O + NAD(+)  (intracellular)
   Genes: aldh3a2b or LOC101172271
   KEGG R05286

4. R05237, EC 1.2.1.3
   H2O + trans-3-Chloroallyl aldehyde <-> 2 H(+) + 3-chloroacrylate  (intracellular)
   Genes: aldh3a2b or LOC101172271
   KEGG R05237

5. R05238, EC 1.2.1.3
   H2O + cis-3-Chloroallyl aldehyde <-> 2 H(+) + cis-3-Chloroacrylic acid  (intracellular)
   Genes: aldh3a2b or LOC101172271
   KEGG R05238

6. ethylene oxide hydrolase, EC 3.3.2.10
   H2O + oxirane <-> ethylene glycol  (intracellular)
   Genes: ephx2
   KEGG R05842

Subsystem: Chloroalkane and chloroalkene degradation